Amino acid metabolism > biosynthesis > pyruvate family > pyruvate-derived amino acids > acetolactate synthase complex > catalytic subunit
Oryza sativa ssp. indica, MapMan bin assignment (PLAZA 5.0)

Identifier: 4.1.3.2.1.1
Parent bin: Amino acid metabolism > biosynthesis > pyruvate family > pyruvate-derived amino acids > acetolactate synthase complex

Genes assigned to this bin (3):
- OsR498G0408430400.01
- OsR498G0408432100.01
- OsR498G0203903500.01
